Purine salvage in Borrelia hermsii HS1

Genome GCF_001660005.1 (Spirochaetota); 3 of 5 orthologous groups present.

- Apt, Adenine/guanine phosphoribosyltransferases (COG0503; EC 2.4.2.7): AXX13_RS03935 (WP_043924498.1, 176 aa)
- HptA, Hypoxanthine-guanine phosphoribosyltransferase (COG0634; EC 2.4.2.8): AXX13_RS02060 (WP_012422186.1, 174 aa)
- Hpt1, Hypoxanthine phosphoribosyltransferase (COG2236; EC  2.4.2.8;EC 2.4.2.22): AXX13_RS00500 (WP_043924382.1, 196 aa)
Not found in this genome: DeoD (COG0813), XapA (COG0005)
